Cell wall biosynthesis in Parapedobacter koreensis Jip14
Subsystem of AGORA2 Parapedobacter koreensis Jip14, a genome-scale metabolic model of Parapedobacter koreensis Jip14, version 2.01. It holds 38 reactions and 19 genes.
Reactions are grouped by the subsystem they have in other AGORA2 strains.

1. Hexadecanoyl(palmitoyl)-glycerol-3-phosphate O-acyltransferase (HDG3PACT)
   Glycerol 3-phosphate + fa6coa,Iso-C16:0 CoA Isohexadecanoyl-CoA <=> 1-hexadecanoyl-sn-glycerol 3-phosphate + CoA  (cytoplasm)
   Genes: Parapedobacter_koreensis_Jip14__.RAST.CDS.181 and Parapedobacter_koreensis_Jip14__.RAST.CDS.3840

2. phosphoglucosamine mutase (PGAMT), EC 5.4.2.10
   D-Glucosamine 1-phosphate <=> D-Glucosamine 6-phosphate  (cytoplasm)
   Genes: Parapedobacter_koreensis_Jip14__.RAST.CDS.2775

3. Polyglycerol-phosphate alpha-glucosyltransferase (PGPGT)
   Prenol-45n teichoic acid + 45 UDPglucose <=> 45 H+ + Prenol-45n teichoic acid-glucose substituted + 45 UDP  (cytoplasm)
   Genes: Parapedobacter_koreensis_Jip14__.RAST.CDS.3616

4. Stearoyl-glycerol-3-phosphate O-acyltransferase (SGAT)
   Glycerol 3-phosphate + Stearoyl-CoA (n-C18:0CoA) => 1-octadecanoyl-sn-glycerol 3-phosphate + CoA  (cytoplasm)
   Genes: Parapedobacter_koreensis_Jip14__.RAST.CDS.3840 and Parapedobacter_koreensis_Jip14__.RAST.CDS.181

5. Tetradecanoyl-CoA(myristoyl)-glycerol-3-phosphate O-acyltransferase (TDG3PACT)
   Glycerol 3-phosphate + Tetradecanoyl-CoA (n-C14:0CoA) <=> 1-tetradecanoyl-sn-glycerol 3-phosphate + CoA  (cytoplasm)
   Genes: Parapedobacter_koreensis_Jip14__.RAST.CDS.181 and Parapedobacter_koreensis_Jip14__.RAST.CDS.3840

6. DTDP-4-Dehydrorhamnose 3, 5-Epimerase (TDPDRE), EC 5.1.3.13
   dTDP-4-dehydro-6-deoxy-alpha-D-glucose(2-) => dTDP-4-dehydro-6-deoxy-L-mannose(2-)  (cytoplasm)
   Genes: Parapedobacter_koreensis_Jip14__.RAST.CDS.2483

7. Myristoyl-lipoteichoic acid synthesis n=24 linked glucose substituted (TECA2S140)
   Myristoyllipoteichoic acid (n=24), linked, unsubstituted + 24 UDPglucose <=> 24 H+ + Myristoyllipoteichoic acid (n=24), linked, glucose substituted + 24 UDP  (cytoplasm)
   Genes: Parapedobacter_koreensis_Jip14__.RAST.CDS.3616

8. Palmitoyl-lipoteichoic acid synthesis n=24 linked glucose substituted (TECA2S160)
   Palmitoyllipoteichoic acid (n=24), linked, unsubstituted + 24 UDPglucose <=> 24 H+ + Palmitoyllipoteichoic acid (n=24), linked, glucose substituted + 24 UDP  (cytoplasm)
   Genes: Parapedobacter_koreensis_Jip14__.RAST.CDS.3616

9. Stearoyl-lipoteichoic acsd synthesis n=24 linked glucose substituted (TECA2S180)
   Stearoyllipoteichoic acid (n=24), linked, unsubstituted + 24 UDPglucose <=> 24 H+ + Stearoyllipoteichoic acid (n=24), linked, glucose substituted + 24 UDP  (cytoplasm)
   Genes: Parapedobacter_koreensis_Jip14__.RAST.CDS.3616

10. Anteisopentadecanoyl-lipoteichoic acid synthesis n=24 linked glucose substituted (TECA2SAI15)
   Anteisopentadecanoyllipoteichoic acid (n=24), linked, unsubstituted + 24 UDPglucose <=> Anteisopentadecanoyllipoteichoic acid (n=24), linked, glucose substituted + 24 H+ + 24 UDP  (cytoplasm)
   Genes: Parapedobacter_koreensis_Jip14__.RAST.CDS.3616

11. Anteisoheptadecanoyl-lipoteichoic acid synthesis n=24 linked glucose substituted (TECA2SAI17)
   Anteisoheptadecanoyllipoteichoic acid (n=24), linked, unsubstituted + 24 UDPglucose <=> Anteisoheptadecanoyllipoteichoic acid (n=24), linked, glucose substituted + 24 H+ + 24 UDP  (cytoplasm)
   Genes: Parapedobacter_koreensis_Jip14__.RAST.CDS.3616

12. Isotetradecanoyl-lipoteichoic acid synthesis n=24 linked glucose substituted (TECA2SI14)
   Isotetradecanoyllipoteichoic acid (n=24), linked, unsubstituted + 24 UDPglucose <=> 24 H+ + Isotetradecanoyllipoteichoic acid (n=24), linked, glucose substituted + 24 UDP  (cytoplasm)
   Genes: Parapedobacter_koreensis_Jip14__.RAST.CDS.3616

13. Isopentadecanoyl-lipoteichoic acid synthesis n=24 linked glucose substituted (TECA2SI15)
   Isopentadecanoyllipoteichoic acid (n=24), linked, unsubstituted + 24 UDPglucose <=> 24 H+ + Isopentadecanoyllipoteichoic acid (n=24), linked, glucose substituted + 24 UDP  (cytoplasm)
   Genes: Parapedobacter_koreensis_Jip14__.RAST.CDS.3616

14. Isohexadecanoyl-lipoteichoic acid synthesis n=24 linked glucose substituted (TECA2SI16)
   Isohexadecanoyllipoteichoic acid (n=24), linked, unsubstituted + 24 UDPglucose <=> 24 H+ + Isohexadecanoyllipoteichoic acid (n=24), linked, glucose substituted + 24 UDP  (cytoplasm)
   Genes: Parapedobacter_koreensis_Jip14__.RAST.CDS.3616

15. Isoheptadecanoyl-lipoteichoic acid synthesis n=24 linked glucose substituted (TECA2SI17)
   Isoheptadecanoyllipoteichoic acid (n=24), linked, unsubstituted + 24 UDPglucose <=> 24 H+ + Isoheptadecanoyllipoteichoic acid (n=24), linked, glucose substituted + 24 UDP  (cytoplasm)
   Genes: Parapedobacter_koreensis_Jip14__.RAST.CDS.3616

16. myristoyl-lipoteichoic acid synthesis (n=24), linked, N-acetylglucosamine substituted (TECA5S140), EC 2.7.8.-
   Myristoyllipoteichoic acid (n=24), linked, unsubstituted + 24 UDP-N-acetyl-alpha-D-glucosamine(2-) <=> 24 H+ + Myristoyllipoteichoic acid (n=24), linked, N-acetyl-D-glucosamine + 24 UDP  (cytoplasm)
   Genes: Parapedobacter_koreensis_Jip14__.RAST.CDS.3698 or Parapedobacter_koreensis_Jip14__.RAST.CDS.2402

17. palmitoyl-lipoteichoic acid synthesis (n=24), linked, N-acetylglucosamine substituted (TECA5S160), EC 2.7.8.-
   Palmitoyllipoteichoic acid (n=24), linked, unsubstituted + 24 UDP-N-acetyl-alpha-D-glucosamine(2-) <=> 24 H+ + Palmitoyllipoteichoic acid (n=24), linked, N-acetyl-D-glucosamine + 24 UDP  (cytoplasm)
   Genes: Parapedobacter_koreensis_Jip14__.RAST.CDS.3698 or Parapedobacter_koreensis_Jip14__.RAST.CDS.2402

18. stearoyl-lipoteichoic acid synthesis (n=24), linked, N-acetylglucosamine substituted (TECA5S180), EC 2.7.8.-
   Stearoyllipoteichoic acid (n=24), linked, unsubstituted + 24 UDP-N-acetyl-alpha-D-glucosamine(2-) <=> 24 H+ + Stearoyllipoteichoic acid (n=24), linked, N-acetyl-D-glucosamine + 24 UDP  (cytoplasm)
   Genes: Parapedobacter_koreensis_Jip14__.RAST.CDS.3698 or Parapedobacter_koreensis_Jip14__.RAST.CDS.2402

19. anteisopentadecanoyl-lipoteichoic acid synthesis (n=24), linked, N-acetylglucosamine substituted (TECA5SAI15), EC 2.7.8.-
   Anteisopentadecanoyllipoteichoic acid (n=24), linked, unsubstituted + 24 UDP-N-acetyl-alpha-D-glucosamine(2-) <=> Anteisopentadecanoyllipoteichoic acid (n=24), linked, N-acetyl-D-glucosamine + 24 H+ + 24 UDP  (cytoplasm)
   Genes: Parapedobacter_koreensis_Jip14__.RAST.CDS.3698 or Parapedobacter_koreensis_Jip14__.RAST.CDS.2402

20. anteisoheptadecanoyl-lipoteichoic acid synthesis (n=24), linked, N-acetylglucosamine substituted (TECA5SAI17), EC 2.7.8.-
   Anteisoheptadecanoyllipoteichoic acid (n=24), linked, unsubstituted + 24 UDP-N-acetyl-alpha-D-glucosamine(2-) <=> Anteisoheptadecanoyllipoteichoic acid (n=24), linked, N-acetyl-D-glucosamine + 24 H+ + 24 UDP  (cytoplasm)
   Genes: Parapedobacter_koreensis_Jip14__.RAST.CDS.3698 or Parapedobacter_koreensis_Jip14__.RAST.CDS.2402

21. isotetradecanoyl-lipoteichoic acid synthesis (n=24), linked, N-acetylglucosamine substituted (TECA5SI14), EC 2.7.8.-
   Isotetradecanoyllipoteichoic acid (n=24), linked, unsubstituted + 24 UDP-N-acetyl-alpha-D-glucosamine(2-) <=> 24 H+ + Isotetradecanoyllipoteichoic acid (n=24), linked, N-acetyl-D-glucosamine + 24 UDP  (cytoplasm)
   Genes: Parapedobacter_koreensis_Jip14__.RAST.CDS.2402 or Parapedobacter_koreensis_Jip14__.RAST.CDS.3698

22. isopentadecanoyl-lipoteichoic acid synthesis (n=24), linked, N-acetylglucosamine substituted (TECA5SI15), EC 2.7.8.-
   Isopentadecanoyllipoteichoic acid (n=24), linked, unsubstituted + 24 UDP-N-acetyl-alpha-D-glucosamine(2-) <=> 24 H+ + Isopentadecanoyllipoteichoic acid (n=24), linked, N-acetyl-D-glucosamine + 24 UDP  (cytoplasm)
   Genes: Parapedobacter_koreensis_Jip14__.RAST.CDS.3698 or Parapedobacter_koreensis_Jip14__.RAST.CDS.2402

23. isohexadecanoyl-lipoteichoic acid synthesis (n=24), linked, N-acetylglucosamine substituted (TECA5SI16), EC 2.7.8.-
   Isohexadecanoyllipoteichoic acid (n=24), linked, unsubstituted + 24 UDP-N-acetyl-alpha-D-glucosamine(2-) <=> 24 H+ + Isohexadecanoyllipoteichoic acid (n=24), linked, N-acetyl-D-glucosamine + 24 UDP  (cytoplasm)
   Genes: Parapedobacter_koreensis_Jip14__.RAST.CDS.2402 or Parapedobacter_koreensis_Jip14__.RAST.CDS.3698

24. isoheptadecanoyl-lipoteichoic acid synthesis (n=24), linked, N-acetylglucosamine substituted (TECA5SI17), EC 2.7.8.-
   Isoheptadecanoyllipoteichoic acid (n=24), linked, unsubstituted + 24 UDP-N-acetyl-alpha-D-glucosamine(2-) <=> 24 H+ + Isoheptadecanoyllipoteichoic acid (n=24), linked, N-acetyl-D-glucosamine + 24 UDP  (cytoplasm)
   Genes: Parapedobacter_koreensis_Jip14__.RAST.CDS.3698 or Parapedobacter_koreensis_Jip14__.RAST.CDS.2402

25. teichuronic acid n=45 unlinked GalNAc-GlcA repeated (TEICH45)
   45 UDP-N-acetyl-D-galactosamine(2-) + 45 UDP-D-glucuronate <=> 45 H+ + teichuronic acid (GlcA + GalNac, 45 repeating unit) + 45 UDP + 45 UMP  (cytoplasm)
   Genes: Parapedobacter_koreensis_Jip14__.RAST.CDS.3696 and unknown genes

26. UDP-N-acetylenolpyruvoylglucosamine reductase (UAPGR), EC 1.1.1.158
   H+ + NADPH + UDP-N-acetyl-3-O-(1-carboxyvinyl)-D-glucosamine => NADP+ + UDP-N-acetylmuramate  (cytoplasm)
   Genes: Parapedobacter_koreensis_Jip14__.RAST.CDS.4832

27. UDP-N-acetylmuramoyl-L-alanine synthetase (UAMAS), EC 6.3.2.8
   L-alanine + ATP + UDP-N-acetylmuramate => ADP + H+ + phosphate + UDP-N-acetylmuramoyl-L-alanine  (cytoplasm)
   Genes: Parapedobacter_koreensis_Jip14__.RAST.CDS.3472

28. UDP-N-acetylmuramoyl-L-alanyl-D-glutamate synthetase (UAMAGS), EC 6.3.2.9
   ATP + D-Glutamate + UDP-N-acetylmuramoyl-L-alanine => ADP + H+ + phosphate + UDP-N-acetylmuramoyl-L-alanyl-D-glutamate  (cytoplasm)
   Genes: Parapedobacter_koreensis_Jip14__.RAST.CDS.3469

29. UDP-N-acetylmuramoyl-L-alanyl-D-glutamyl-meso-2,6-diaminopimelate synthetase (UAAGDS), EC 6.3.2.13
   meso-2,6-Diaminoheptanedioate + ATP + UDP-N-acetylmuramoyl-L-alanyl-D-glutamate => ADP + H+ + phosphate + UDP-N-acetylmuramoyl-L-alanyl-D-gamma-glutamyl-meso-2,6-diaminopimelate  (cytoplasm)
   Genes: Parapedobacter_koreensis_Jip14__.RAST.CDS.3467

30. UDP-N-acetylmuramoyl-L-alanyl-D-glutamyl-meso-2,6-diaminopimeloyl-D-alanyl-D-alanine synthetase (UGMDDS), EC 6.3.2.15
   D-Alanyl-D-alanine + ATP + UDP-N-acetylmuramoyl-L-alanyl-D-gamma-glutamyl-meso-2,6-diaminopimelate => ADP + H+ + phosphate + UDP-N-acetylmuramoyl-L-alanyl-D-glutamyl-meso-2,6-diaminopimeloyl-D-alanyl-D-alanine  (cytoplasm)

31. phospho-N-acetylmuramoyl-pentapeptide-transferase (meso-2,6-diaminopimelate) (PAPPT3), EC 2.7.8.13
   Undecaprenyl phosphate + UDP-N-acetylmuramoyl-L-alanyl-D-glutamyl-meso-2,6-diaminopimeloyl-D-alanyl-D-alanine => Undecaprenyl-diphospho-N-acetylmuramoyl-L-alanyl-D-glutamyl-meso-2,6-diaminopimeloyl-D-alanyl-D-alanine + UMP  (cytoplasm)
   Genes: Parapedobacter_koreensis_Jip14__.RAST.CDS.3468

32. UDP-N-acetylglucosamine-N-acetylmuramyl-(pentapeptide)pyrophosphoryl-undecaprenol N-acetylglucosamine transferase (UAGPT3), EC 2.4.1.227
   UDP-N-acetyl-alpha-D-glucosamine(2-) + Undecaprenyl-diphospho-N-acetylmuramoyl-L-alanyl-D-glutamyl-meso-2,6-diaminopimeloyl-D-alanyl-D-alanine => H+ + Undecaprenyl-diphospho-N-acetylmuramoyl-(N-acetylglucosamine)-L-ala-D-glu-meso-2,6-diaminopimeloyl-D-ala-D-ala + UDP  (cytoplasm)
   Genes: Parapedobacter_koreensis_Jip14__.RAST.CDS.3471

33. Peptidoglycan subunit synthesis (PEPGLY)
   Peptidoglycan polymer (n-1 subunits) + H+ + Undecaprenyl-diphospho-N-acetylmuramoyl-(N-acetylglucosamine)-L-ala-D-glu-meso-2,6-diaminopimeloyl-D-ala-D-ala => Peptidoglycan polymer (n subunits) + CO2 + Undecaprenyl diphosphate  (cytoplasm)
   Genes: Parapedobacter_koreensis_Jip14__.RAST.CDS.574 or Parapedobacter_koreensis_Jip14__.RAST.CDS.2541 or Parapedobacter_koreensis_Jip14__.RAST.CDS.2741

34. undecaprenyl-diphosphatase (UDCPDP), EC 3.6.1.27
   H2O + Undecaprenyl diphosphate => H+ + phosphate + Undecaprenyl phosphate  (cytoplasm)
   Genes: Parapedobacter_koreensis_Jip14__.RAST.CDS.3543

35. UDP-N-acetylglucosamine:undecaprenylphosphate N-acetylglucosamine -1-phosphate transferase (ACGAMT), EC 2.7.8.33
   UDP-N-acetyl-alpha-D-glucosamine(2-) + Undecaprenyl phosphate => UMP + Undecaprenyl diphospho N-acetyl-glucosamine  (cytoplasm)
   Genes: Parapedobacter_koreensis_Jip14__.RAST.CDS.2402 or Parapedobacter_koreensis_Jip14__.RAST.CDS.3698

36. phospho-N-acetylmuramoyl-pentapeptide-transferase (gamma-glutamate) (PAPPT2), EC 2.7.8.13
   UDP-N-acetylmuramoyl-L-alanyl-gamma-D-glutamyl-L-lysyl-D-alanyl-D-alanine + Undecaprenyl phosphate => Undecaprenyl-diphospho-N-acetylmuramoyl-L-alanyl-gamma-D-glutamyl-L-lysyl-D-alanyl-D-alanine + UMP  (cytoplasm)
   Genes: Parapedobacter_koreensis_Jip14__.RAST.CDS.3468

37. UDP-N-acetylglucosamine-N-acetylmuramyl-(pentapeptide)pyrophosphoryl-undecaprenol N-acetylglucosamine transferase (UAGPT2), EC 2.4.1.227
   Undecaprenyl-diphospho-N-acetylmuramoyl-L-alanyl-gamma-D-glutamyl-L-lysyl-D-alanyl-D-alanine + UDP-N-acetyl-alpha-D-glucosamine(2-) => H+ + Undecaprenyl-diphospho-N-acetylmuramoyl-(N-acetylglucosamine)-L-alanyl-gamma-D-glutamyl-L-lysyl-D-alanyl-D-alanine + UDP  (cytoplasm)
   Genes: Parapedobacter_koreensis_Jip14__.RAST.CDS.3471

38. Undecaprenyl diphosphate synthase (UDCPDPS), EC 2.5.1.31
   Farnesyl diphosphate + 8 Isopentenyl diphosphate => 8 Diphosphate + Undecaprenyl diphosphate  (cytoplasm)
   Genes: Parapedobacter_koreensis_Jip14__.RAST.CDS.4407